Myo-inositol biosynthesis in Glossina brevipalpis

Class: Polyol metabolism. Proteins placed by automatic annotation (unreviewed entries).

Sub-pathway: myo-inositol from D-glucose 6-phosphate
Step 1 of 2: inositol-3-phosphate synthase (EC 5.5.1.4). Genes: GBRI029066 (A0A1A9WR46)
  D-glucose 6-phosphate = 1D-myo-inositol 3-phosphate [RHEA:10716]
